S-methyl-5-thio-α-D-ribose 1-phosphate degradation I

Organism: Prunus avium
Source: SweetcherryCyc enzyme list, placed on PMN pathways by enzyme name (computationally predicted pathway/genome database)

Steps:
1. S-methyl-5-thio-α-D-ribose 1-phosphate => 5-(methylsulfanyl)-ribulose 1-phosphate (EC 5.3.1.23; 5.3.1.23-RXN)
   enzyme: 5-methylthioribose-1-phosphate isomerase, encoded by PAV_SC0000129.1_G1290.1.MK
2. 5-(methylsulfanyl)-ribulose 1-phosphate => 5-(methylsulfanyl)-2,3-dioxopentyl 1-phosphate + H2O (EC 4.2.1.109; R145-RXN)
   enzyme: methylthioribulose-1-phosphate dehydratase, encoded by PAV_SC0002828.1_G740.1.MK
3. 5-(methylsulfanyl)-2,3-dioxopentyl 1-phosphate => H+ + 2-hydroxy-5-(methylsulfanyl)-3-oxopent-1-enyl 1-phosphate (EC 5.3.2.5; R82-RXN)
   no enzyme is linked to this step in the database
4. 2-hydroxy-5-(methylsulfanyl)-3-oxopent-1-enyl 1-phosphate + H2O => 1,2-dihydroxy-5-(methylsulfanyl)pent-1-en-3-one + phosphate (EC 3.1.3.87; R83-RXN)
   no enzyme is linked to this step in the database
5. 1,2-dihydroxy-5-(methylsulfanyl)pent-1-en-3-one + dioxygen => H+ + 4-(methylsulfanyl)-2-oxobutanoate + formate (EC 1.13.11.54; R147-RXN)
   enzyme: 1,2-dihydroxy-5-(methylthio)pent-1-en-3-one:oxygen oxidoreductase (formate-forming), encoded by PAV_SC0001539.1_G020.1.MK
6. 2-oxoglutaramate + L-methionine <=> L-glutamine + 4-(methylsulfanyl)-2-oxobutanoate (EC 2.6.1; RXN-15650)
   enzyme: 2-oxo-4-methylthiobutanoate-glutamine aminotransferase, encoded by PAV_SC0000130.1_G410.1.MK, PAV_SC0000030.1_G1420.1.MK
7. 2-oxoglutaramate + H2O => 2-oxoglutarate + ammonium (EC 3.5.1.3, 3.5.1.111; RXN-13072)
   no enzyme is linked to this step in the database

Genes (5): PAV_SC0000129.1_G1290.1.MK, PAV_SC0002828.1_G740.1.MK, PAV_SC0001539.1_G020.1.MK, PAV_SC0000130.1_G410.1.MK, PAV_SC0000030.1_G1420.1.MK

Identifier: PWY-4361
Pathway class: S-methyl-5-thio-α-D-ribose 1-phosphate Degradation
Part of: L-methionine salvage cycle II (plants)
Linked pathways: S-methyl-5-thio-α-D-ribose 1-phosphate -> S-methyl-5'-thioadenosine degradation II; L-methionine -> S-adenosyl-L-methionine biosynthesis

Summary (from the reference record of this pathway):
General Background Polyamines, organic molecules with multiple amino groups, are critical for proper regulation of the cell cycle, and are synthesized in large amounts in rapidly growing cells. During polyamine synthesis L-methionine is consumed through the utilization of S-adenosyl-L-methionine (SAM), in a reaction that releases S-methyl-5'-thioadenosine (MTA) (see the pathway spermidine biosynthesis I for an example). MTA is a strong inhibitor of polyamine biosynthesis and transmethylation reactions, and its concentration is tightly regulated. This control is achieved through the methionine salvage I (bacteria and plants) pathway, where MTA is recycled through a series of reactions that convert its 5-methylthio-D-ribose moiety to L-methionine. About This Pathway The methionine salvage pathway is found in a wide variety of organisms, including bacteria, protozoa, plants and mammals. It has been partially characterized for a number of organisms, including rat [PMID 7852397, 7068632, 7007366], plants, yeast [PMID 3906034], bacteria and protozal parasites [PMID 8585735, 11443076]. The best characterized pathway is from the Gram-negative bacterium Klebsiella pneumoniae [PMID 8694776, 11371200, 9880484, 7852397, 8227039]. However, the initial steps of the methionine salvage pathway, between S-methyl-5'-thioadenosine (MTA) and 5-methylthioribulose-1-phosphate (MTRP), are different between microorganisms (such as the bacteria Klebsiella pneumoniae [PMID 8694776] and Bacillus subtilis [PMID 12022921]), protozoa (such as Giardia intestinalis and Plasmodium falciparum [PMID 2854458]) and mammalian cells. This pathway shows the methionine salvage pathway utilized by most bacteria. In all cases, MTRP is subsequently recycled to L-methionine by the same route. This metabolic differences in the first step of the pathway are being exploited for developing new drugs targeted against pathogenic microorganisms that utilize the MTA nucleosidase-MTR kinase pathway [PMID 2854458, 2153115, 1929327]. MTRP is coverted to 5-(methylthio)-2,3-dioxopentyl phosphate by the extraction of a water molecule, and the later is converted to 1,2-dihydroxy-5-(methylthio)pent-1-en-3-one by the enzyme 2,3-diketo-5-methylthiopentyl-1-phosphate enolase, which at least in some strains, such as Bacillus subtilis, is a member of the RubisCO protein family [PMID 17352497]. 1,2-dihydroxy-5-(methylthio)pent-1-en-3-one can be oxidized to 2-oxo-4-methylthiobutanoate (KMTB) non-enzymatically in the presence of air [PMID 7852397]. However, in the cell this reaction is catalyzed by the enzyme acireductone dioxygenase [Ni(II)-requiring] [PMID 11371200, 9880484]. It is yet unknown whether the non-enzymatic reaction occurs in vivo [PMID 7852397]. 1,2-dihydroxy-5-(methylthio)pent-1-en-3-one can also be oxidized to formate and 3-S-methylmercaptopropionate, which is a shunt of the methionine salvage pathway (see methylthiopropionate biosynthesis) [PMID 11371200, 9880484, 7852397]. Interestingly, the two reactions are catalyzed by enzymes that share a common polypeptide sequence and differ only in the metal ion present. The Fe-ARD enzyme catalyzes the conversion to 2-oxo-4-methylthiobutanoate, while the Ni-ARD enzyme produces 3-S-methylmercaptopropionate [PMID 12022880]. The purpose of this off-pathway reaction is yet unknown; it may, however, provide a mechanism for regulating L-methionine levels in vivo [PMID 11371200]. This Pathway in Plants: In plants, this methionine recycling pathway is known as the MTA or Yang Cycle. While studying the production of ethylene in apple fruit tissue, Baur and Yang noted that, although methionine was in quantities sufficient for the production of ethylene only for a few hours, ethylene was being produced for months. Since no volatile sulfur was detected, it was postulated that it was recycled to replenish the methionine pool. It was later shown that the methylthio group of MTA was recycled to methionine via 5'-methylthioribose (MTR) and 5'-methylthioribose-1-phosphate (MTR-1-P). It was initially thought that this methylthio group was transferred to a four carbon acceptor molecule such as homoserine to regenerate methionine. Later studies however showed that in plants, like in yeast cells, rat liver and bacterial extracts, the ribose moiety of MTA was also incorporated into the 2-aminobutyrate moiety of methionine. In animals, MTA is also recycled to methionine but not through the production of MTR. Instead, MTA is phosphorolytically cleaved by MTA phosphorylase (EC 2.4.2.28) to yield MTR-1-P. Although the participation of α-keto-γ-methylthiobutyric acid (KMB) as an intermediate in the Yang Cycle has been demonstrated in avocado extracts, little is known of the exact nature of the intermediates involved in the rest of the cycle. Key Notes on the plant Enzymes: Few enzymes have been characterized in plants for this pathway, and even fewer have been characterized with nucleic and/or protein sequences. The section of the pathway from SAM to MTR is fairly well characterized with enzymes purified from several species: methionine-adenosyltransferases (SAM), ACC synthases, MTA nucleosidases and MTR kinases. The latter part of the pathway, leading to the formation of KMB, has proven elusive. The conversion of KMB to methionine appears to occur rapidly as KMB does not seem to accumulate in plants. Recently, an enzyme from rice catalyzing the Fe2+-acireductone dioxygenase step (EC 1.13.11.54) has been isolated. This enzyme appears to have a preference for Fe2+ rather than Ni2+ suggesting the enzyme might be involved mostly in the methionine salvage I (bacteria and plants) rather than the shunt pathway producing the cytotoxic compound 3-S-methylthiopropionate (methylthiopropionate biosynthesis) [PMID 16297065]. Review: [PMID 19946895]
